Organism: Aquitalea magnusonii H3, genome GCF_002217795.2 (Betaproteobacteria); 2 of 2 orthologous groups of one pathway present.

- AceA, Isocitrate lyase (COG2224; EC 4.1.3.1): DLM_RS15230 (WP_045847570.1, 432 aa)
- AceB, Malate synthase (COG2225; EC 2.3.3.9): DLM_RS15250 (WP_089085636.1, 531 aa)

Pathway or system: TCA cycle, glyoxylate bypass.
